1,6-anhydro-N-acetylmuramate degradation in Longibacter salinarum

Class: Amino-sugar metabolism. Proteins placed by automatic annotation (unreviewed entries).

Member: anhydro-N-acetylmuramic acid kinase (EC 2.7.1.170). Genes: anmK (CRI94_10715, A0A2A8CWZ6)
  1,6-anhydro-N-acetyl-beta-muramate + ATP + H2O = N-acetyl-D-muramate 6-phosphate + ADP + H(+) [RHEA:24952]
